FAD biosynthesis in Alcanivorax borkumensis SK2

Class: Cofactor biosynthesis. Proteins placed by automatic annotation (unreviewed entries).

Sub-pathway: FAD from FMN
Step 1 of 1: FAD synthase (EC 2.7.7.2); riboflavin kinase (EC 2.7.1.26). Genes: ribF (ABO_0458, Q0VSE2)
  FMN + ATP + H(+) = FAD + diphosphate [RHEA:17237]
  riboflavin + ATP = FMN + ADP + H(+) [RHEA:14357]
